Organism: Chondrus crispus
Source: MapMan bin assignment (Mercator4 X4, Ensembl Plants 39)

Genes assigned to this bin (1):
- CHC_T00009295001 (Ribosome maturation protein SBDS)

MapMan bin: Protein biosynthesis > cytosolic ribosome > large subunit (LSU) > LSU processome component > Sdo1 maturation factor
Identifier: 17.1.1.2.11
Parent bin: Protein biosynthesis > cytosolic ribosome > large subunit (LSU) > LSU processome component
